Lysine biosynthesis - Brevundimonas naejangsanensis
KEGG pathway bne00300
Organism: Brevundimonas naejangsanensis (Prokaryotes > Bacteria > Alphaproteobacteria > Brevundimonas)
Projected from a reference pathway through KEGG orthologs, so not all of it need apply to this organism.
Class: Metabolism > Amino acid metabolism

Lysine biosynthesis, succinyl-DAP pathway, aspartate => lysine (module M00016, complete in this genome)
(1) L-Aspartate => 4-Phospho-L-aspartate. ATP + L-Aspartate <=> ADP + 4-Phospho-L-aspartate (R00480, EC 2.7.2.4). Catalysed by aspartate kinase: DA69_11210.
(2) 4-Phospho-L-aspartate => L-Aspartate 4-semialdehyde. L-Aspartate 4-semialdehyde + Orthophosphate + NADP+ <=> 4-Phospho-L-aspartate + NADPH + H+ (R02291, EC 1.2.1.11). Catalysed by aspartate-semialdehyde dehydrogenase: DA69_11875.
(3) L-Aspartate 4-semialdehyde => (2S,4S)-4-Hydroxy-2,3,4,5-tetrahydrodipicolinate. L-Aspartate 4-semialdehyde + Pyruvate <=> (2S,4S)-4-Hydroxy-2,3,4,5-tetrahydrodipicolinate + H2O (R10147, EC 4.3.3.7). Catalysed by 4-hydroxy-tetrahydrodipicolinate synthase: DA69_05050.
(4) (2S,4S)-4-Hydroxy-2,3,4,5-tetrahydrodipicolinate => 2,3,4,5-Tetrahydrodipicolinate. 2,3,4,5-Tetrahydrodipicolinate + NAD+ + H2O <=> (2S,4S)-4-Hydroxy-2,3,4,5-tetrahydrodipicolinate + NADH + H+ (R04198, EC 1.17.1.8). Catalysed by 4-hydroxy-tetrahydrodipicolinate reductase: DA69_12715. Alternatively: 2,3,4,5-Tetrahydrodipicolinate + NADP+ + H2O <=> (2S,4S)-4-Hydroxy-2,3,4,5-tetrahydrodipicolinate + NADPH + H+ (R04199, EC 1.17.1.8). Catalysed by 4-hydroxy-tetrahydrodipicolinate reductase: DA69_12715.
(5) 2,3,4,5-Tetrahydrodipicolinate => N-Succinyl-2-L-amino-6-oxoheptanedioate. Succinyl-CoA + 2,3,4,5-Tetrahydrodipicolinate + H2O <=> CoA + N-Succinyl-2-L-amino-6-oxoheptanedioate (R04365, EC 2.3.1.117). Catalysed by 2,3,4,5-tetrahydropyridine-2,6-dicarboxylate N-succinyltransferase: DA69_13975.
(6) N-Succinyl-2-L-amino-6-oxoheptanedioate <=> N-Succinyl-LL-2,6-diaminoheptanedioate. N-Succinyl-LL-2,6-diaminoheptanedioate + 2-Oxoglutarate <=> N-Succinyl-2-L-amino-6-oxoheptanedioate + L-Glutamate (R04475, EC 2.6.1.17). Catalysed by acetylornithine/N-succinyldiaminopimelate aminotransferase: DA69_13460.
(7) N-Succinyl-LL-2,6-diaminoheptanedioate => LL-2,6-Diaminoheptanedioate. N-Succinyl-LL-2,6-diaminoheptanedioate + H2O <=> Succinate + LL-2,6-Diaminoheptanedioate (R02734, EC 3.5.1.18). Catalysed by succinyl-diaminopimelate desuccinylase: DA69_13425, DA69_08030.
(8) LL-2,6-Diaminoheptanedioate <=> meso-2,6-Diaminoheptanedioate (R02735, EC 5.1.1.7). Catalysed by diaminopimelate epimerase: DA69_11975.
(9) meso-2,6-Diaminoheptanedioate => L-Lysine. meso-2,6-Diaminoheptanedioate <=> L-Lysine + CO2 (R00451, EC 4.1.1.20). Catalysed by diaminopimelate decarboxylase: DA69_13590.

Further reactions
  meso-2,6-Diaminoheptanedioate => UDP-N-acetylmuramoyl-L-alanyl-gamma-D-glutamyl-meso-2,6-diaminopimelate. ATP + UDP-N-acetylmuramoyl-L-alanyl-D-glutamate + meso-2,6-Diaminoheptanedioate <=> ADP + Orthophosphate + UDP-N-acetylmuramoyl-L-alanyl-gamma-D-glutamyl-meso-2,6-diaminopimelate (R02788, EC 6.3.2.13). Catalysed by UDP-N-acetylmuramoyl-L-alanyl-D-glutamate--2,6-diaminopimelate ligase: DA69_01605.
  UDP-N-acetylmuramoyl-L-alanyl-gamma-D-glutamyl-meso-2,6-diaminopimelate => UDP-N-acetylmuramoyl-L-alanyl-D-glutamyl-6-carboxy-L-lysyl-D-alanyl-D-alanine. ATP + UDP-N-acetylmuramoyl-L-alanyl-gamma-D-glutamyl-meso-2,6-diaminopimelate + D-Alanyl-D-alanine <=> ADP + Orthophosphate + UDP-N-acetylmuramoyl-L-alanyl-D-glutamyl-6-carboxy-L-lysyl-D-alanyl-D-alanine (R04617, EC 6.3.2.10). Catalysed by UDP-N-acetylmuramoyl-tripeptide--D-alanyl-D-alanine ligase: DA69_01610.
  L-Homoserine <=> L-Aspartate 4-semialdehyde. L-Homoserine + NAD+ <=> L-Aspartate 4-semialdehyde + NADH + H+ (R01773, EC 1.1.1.3). Catalysed by homoserine dehydrogenase: DA69_09035.
  L-Homoserine <=> L-Aspartate 4-semialdehyde. L-Homoserine + NADP+ <=> L-Aspartate 4-semialdehyde + NADPH + H+ (R01775, EC 1.1.1.3). Catalysed by homoserine dehydrogenase: DA69_09035.

Modules complete in this genome
  Lysine biosynthesis, succinyl-DAP pathway, aspartate => lysine (M00016)
